Taurine biosynthesis in Zonotrichia albicollis

Class: Organosulfur biosynthesis. Proteins placed by automatic annotation (unreviewed entries).

Sub-pathway: hypotaurine from L-cysteine
Step 1 of 2: cysteine dioxygenase (EC 1.13.11.20). Genes: CDO1 (A0A8D2MDN5)
  L-cysteine + O2 = 3-sulfino-L-alanine + H(+) [RHEA:20441]
